Erythritol degradation in Gluconobacter aidae

Class: Carbohydrate metabolism. Proteins placed by automatic annotation (unreviewed entries).

Member: L-erythrulose-1-phosphate isomerase (EC 5.3.1.33). Genes: tpiA (GFJ39_06435, A0A7X1VPB0)
  L-erythrulose 1-phosphate = D-erythrulose 4-phosphate [RHEA:49588]
